TCA cycle in Parasaccharibacter apium G7 7 3c

Genome GCF_002079945.1 (Alphaproteobacteria); 5 of 16 orthologous groups present.

- GltA, Citrate synthase (COG0372; EC 2.3.3.16): B6V90_RS05515 (WP_052349211.1, 436 aa)
- AcnA, Aconitase A (COG1048; EC 4.2.1.3): B6V90_RS05520 (WP_232317202.1, 896 aa)
- LeuB, Isocitrate dehydrogenase (COG0473; EC 1.1.1.42): B6V90_RS05510 (WP_081562958.1, 352 aa), B6V90_RS08705 (WP_043559783.1, 369 aa)
- SucA, 2-oxoglutarate dehydrogenase complex, dehydrogenase (E1) component (COG0567; EC 1.2.4.2): B6V90_RS01230 (WP_081562492.1, 900 aa)
- FumC, Fumarase hydratase, class II (COG0114; EC 4.2.1.2): B6V90_RS05150 (WP_043560926.1, 468 aa)
Not found in this genome: AcnB (COG1049), Icd (COG0538), IcdM (COG2838), SucD (COG0074), SucC (COG0045), SdhA (COG1053), SdhB/FrdB (COG0479), TtdA (COG1951), FumA (COG1838), Mdh (COG0039), AllD (COG2055)
